Organism: Triticum aestivum. Proteins placed by automatic annotation (unreviewed entries).

Other members. Genes: gtl-1B (Q2L3W6), LOC123066004 (A0A3B5Y5B6), LOC123143532 (A0A3B5Z301), LOC123182901 (A0A3B5ZZZ2), LOC123187460 (A0A3B6ATH2), LOC123190863 (A0A3B6B7I1), LOC123043665 (A0A3B6C0C1), TraesCS2B02G558300 (A0A3B6CFG2), LOC123055012 (A0A3B6DL15), LOC123062015 (A0A3B6EI51), LOC123079125 (A0A3B6GVF5), LOC123085051 (A0A3B6HNG4), LOC123085921 (A0A3B6HSI1), LOC123085763 (A0A3B6HTC6), LOC123087249 (A0A3B6HX83), LOC123090710 (A0A3B6IM89), LOC123094724 (A0A3B6INC6), LOC123092240 (A0A3B6IPH4), LOC123092075 (A0A3B6ISZ2), LOC123093000 (A0A3B6ITU3), LOC123095722 (A0A3B6JCB4), LOC123097343 (A0A3B6JGT0), LOC123097579 (A0A3B6JKM3), LOC123098283 (A0A3B6JL89), LOC123102440 (A0A3B6KDH4), LOC123103134 (A0A3B6KG23), LOC123104105 (A0A3B6KIG7), LOC123104540 (A0A3B6KJP9), LOC123110613 (A0A3B6LFK0), LOC123111331 (A0A3B6LJT1), LOC123112330 (A0A3B6LNL9), LOC123112816 (A0A3B6LPM9), LOC123119640 (A0A3B6MLU3), LOC123120394 (A0A3B6MMX5), LOC123121860 (A0A3B6MTE7), LOC123122299 (A0A3B6MU61), LOC123130974 (A0A3B6NU17), LOC123134536 (A0A3B6PRV4), LOC123141811 (A0A3B6QL36), LOC123149105 (A0A3B6RBY3), LOC123152600 (A0A3B6RHL5), TraesCS7A02G550200 (A0A3B6RSW7), LOC123159494 (A0A3B6SF77), TraesCS7B02G097000 (A0A3B6SFV9), LOC123156766 (A0A3B6SV84), LOC123170991 (A0A3B6TGQ3), LOC123166287 (A0A3B6THZ4), LOC123168515 (A0A3B6U5W8), LOC123070721 (A0A9R1FLG2)

Pathway: pectin biosynthesis (glycan metabolism) in Triticum aestivum.
